Pathway: DNA replication - Priestia koreensis
KEGG pathway pks03030
Organism: Priestia koreensis (Prokaryotes > Bacteria > Bacilli > Priestia)
The steps and any description are KEGG's general ones. This genome's genes are matched to them by orthology.
Class: Genetic Information Processing > Replication and repair

[Genes]
* IE339_16640: DNA polymerase III subunit epsilon [K02342; EC 2.7.7.7]
* dnaE (IE339_20460): DNA polymerase III subunit alpha [K02337; EC 2.7.7.7]
* IE339_17010: PolC-type DNA polymerase III [K03763; EC 2.7.7.7]
* dnaX (IE339_00115): DNA polymerase III subunit gamma/tau [K02343; EC 2.7.7.7]
* holB (IE339_00245): DNA polymerase III subunit delta' [K02341; EC 2.7.7.7]
* holA (IE339_19275): DNA polymerase III subunit delta [K02340; EC 2.7.7.7]
* dnaN (IE339_00010): DNA polymerase III subunit beta [K02338; EC 2.7.7.7]
* dnaN (IE339_12670): DNA polymerase III subunit beta [K02338; EC 2.7.7.7]
* dnaN (IE339_24235): DNA polymerase III subunit beta [K02338; EC 2.7.7.7]
* dnaB (IE339_23535): replicative DNA helicase [K02314; EC 5.6.2.3]
* IE339_19115: DNA primase [K02316; EC 2.7.7.101]
* ssb (IE339_23560): single-stranded DNA-binding protein [K03111]
* IE339_23730: single-stranded DNA-binding protein [K03111]
* IE339_06530: reverse transcriptase-like protein [K03469; EC 3.1.26.4]
* IE339_06535: reverse transcriptase-like protein [K03469; EC 3.1.26.4]
* IE339_20255: ribonuclease HIII [K03471; EC 3.1.26.4]
* polA (IE339_20375): DNA polymerase I [K02335; EC 2.7.7.7]
* ligA (IE339_01580): NAD-dependent DNA ligase LigA [K01972; EC 6.5.1.2]
